# Porphyrin metabolism - Lactiplantibacillus plantarum JDM1
KEGG pathway lpj00860
Organism: Lactiplantibacillus plantarum JDM1 (Prokaryotes > Bacteria > Bacilli > Lactiplantibacillus)
The steps and any description are KEGG's general ones. This genome's genes are matched to them by orthology.
Class: Metabolism > Metabolism of cofactors and vitamins

[Reactions]
- Protoporphyrin => Heme. Protoporphyrin + Fe2+ <=> Heme + 2 H+ (R00310, EC 4.98.1.1). Catalysed by protoporphyrin/coproporphyrin ferrochelatase: hemH (JDM1_1096).
- Coproporphyrin III => Fe-coproporphyrin III. Fe-coproporphyrin III + 2 H+ <=> Coproporphyrin III + Fe2+ (R11329, EC 4.99.1.9). Catalysed by protoporphyrin/coproporphyrin ferrochelatase: hemH.
